Organism: Tabrizicola piscis. Proteins placed by automatic annotation (unreviewed entries).

Member: 3-hydroxyacyl-CoA dehydrogenase (EC 1.1.1.35). Genes: EI545_13915 (A0A3S8U8D1)
  a (3S)-3-hydroxyacyl-CoA + NAD(+) = a 3-oxoacyl-CoA + NADH + H(+) [RHEA:22432]

Pathway: fatty acid beta-oxidation (lipid metabolism) in Tabrizicola piscis.
